Proline degradation in Caldilinea aerophila DSM 14535 NBRC 104270

Genome GCF_000281175.1 (Chloroflexota); 2 of 2 orthologous groups present.

- AdhE, Succinate-semialdehyde dehydrogenase (COG1012; EC 1.2.1.16): CLDAP_RS04755 (WP_044276995.1, 511 aa), CLDAP_RS09785 (WP_014433207.1, 480 aa), CLDAP_RS10575 (WP_014433365.1, 523 aa), CLDAP_RS13205 (WP_014433892.1, 490 aa), CLDAP_RS17120 (WP_014434694.1, 504 aa)
- PutA, Proline dehydrogenase (COG0506; EC 1.5.5.2): CLDAP_RS04690 (WP_014432210.1, 347 aa)
